IMP biosynthesis via salvage pathway in Mycolicibacterium pulveris

Class: Purine metabolism. Proteins placed by automatic annotation (unreviewed entries).

Sub-pathway: IMP from hypoxanthine
Step 1 of 1: hypoxanthine phosphoribosyltransferase (EC 2.4.2.8). Genes: hpt (MPUL_27770, A0A7I7ULR4)
  IMP + diphosphate = hypoxanthine + 5-phospho-alpha-D-ribose 1-diphosphate [RHEA:17973]
  GMP + diphosphate = guanine + 5-phospho-alpha-D-ribose 1-diphosphate [RHEA:25424]
